Glycerol degradation via glycerol kinase pathway in Spiroplasma alleghenense

Class: Polyol metabolism. Proteins placed by automatic annotation (unreviewed entries).

Sub-pathway: sn-glycerol 3-phosphate from glycerol
Step 1 of 1: glycerol kinase (EC 2.7.1.30). Genes: glpK (SALLE_v1c01930, A0A345Z2P0)
  glycerol + ATP = sn-glycerol 3-phosphate + ADP + H(+) [RHEA:21644]
